A KEGG organism pathway
Organism: Hymenobacter latericius (Prokaryotes > Bacteria > Bacteroidota > Hymenobacter)
Derived from the reference map by orthology, which does not show that the pathway is active here.
Only part of this genome's gene assignments is listed here.

[Reactions]
  Thiamin monophosphate => Thiamin diphosphate. ATP + Thiamin monophosphate <=> ADP + Thiamin diphosphate (R00617, EC 2.7.4.16). Catalysed by thiamine-monophosphate kinase: thiL (OIS50_02325).

The pathway described above: Thiamine metabolism - Hymenobacter latericius
KEGG pathway hyq00730
Class: Metabolism > Metabolism of cofactors and vitamins
